Molybdopterin biosynthesis in Nonomuraea phyllanthi

Class: Cofactor biosynthesis. Proteins placed by automatic annotation (unreviewed entries).

Member: molybdopterin molybdotransferase (EC 2.10.1.1). Genes: FH608_046625 (A0A5C4V6I4), FH608_010085 (A0A5C4WS69)
  adenylyl-molybdopterin + molybdate = Mo-molybdopterin + AMP + H(+) [RHEA:35047]
Member: GTP 3',8-cyclase (EC 4.1.99.22). Genes: moaA (FH608_012430, A0A5C4WNC7)
  GTP + AH2 + S-adenosyl-L-methionine = (8S)-3',8-cyclo-7,8-dihydroguanosine 5'-triphosphate + 5'-deoxyadenosine + L-methionine + A + H(+) [RHEA:49576]
Member: cyclic pyranopterin monophosphate synthase (EC 4.6.1.17). Genes: moaC (FH608_046620, A0A5C4V696)
  (8S)-3',8-cyclo-7,8-dihydroguanosine 5'-triphosphate = cyclic pyranopterin phosphate + diphosphate [RHEA:49580]
Other members. Genes: FH608_046615 (A0A5C4V7J2)
